# Protein modification > phosphorylation > CMGC protein kinase superfamily > protein kinase (RCK)

Organism: Solanum tuberosum
Source: MapMan bin assignment (PLAZA 5.0)

Genes assigned to this bin (3):
- LOC102591469 (serine/threonine-protein kinase MHK)
- LOC102600358 (cyclin-dependent kinase F-4-like)
- LOC102605817 (cyclin-dependent kinase F-4)

Identifier: 18.4.3.7
Parent bin: Protein modification > phosphorylation > CMGC protein kinase superfamily
